Organism: Salinarimonas soli. Proteins placed by automatic annotation (unreviewed entries).

Other members. Genes: shc (F0L46_19345, A0A5B2V9J3)

Pathway: hopanoid biosynthesis (secondary metabolite biosynthesis) in Salinarimonas soli.
